One subsystem of AGORA2 Cetobacterium somerae ATCC BAA 47401, a genome-scale metabolic model of Cetobacterium somerae ATCC BAA 47401, version 2.01: 15 reactions and 18 genes.

1. N-Acetylglucosamine Kinase, EC 2.7.1.59
   N-acetyl-D-glucosamine + ATP → N-acetyl-D-glucosamine 6-phosphate(2-) + ADP + proton  (cytosol)

2. Phosphoacetylglucosamine Mutase, EC 5.4.2.3
   N-acetyl-D-glucosamine 6-phosphate(2-) ⇌ N-Acetyl-D-glucosamine 1-phosphate  (cytosol)
   Genes: g.209858.CDS.2238

3. UDP-N-Acetylglucosamine Diphosphorylase, EC 2.7.7.23
   N-Acetyl-D-glucosamine 1-phosphate + proton + UTP → Diphosphate + UDP-N-acetyl-alpha-D-glucosamine(2-)  (cytosol)
   Genes: (g.209858.CDS.168 and g.209858.CDS.168) or (g.209858.CDS.2547 or g.209858.CDS.2040)

4. UDP-N-Acetylglucosamine 4-Epimerase, EC 5.1.3.7
   UDP-N-acetyl-alpha-D-glucosamine(2-) ⇌ UDP-N-acetyl-D-galactosamine(2-)  (cytosol)
   Genes: g.209858.CDS.1801 or g.209858.CDS.1832

5. UDP-N-acetylglucosamine acyltransferase, EC 2.3.1.129
   (R)-3-Hydroxytetradecanoyl-[acyl-carrier protein] + UDP-N-acetyl-alpha-D-glucosamine(2-) ⇌ acyl carrier protein + UDP-3-O-(3-hydroxytetradecanoyl)-N-acetylglucosamine  (cytosol)
   Genes: g.209858.CDS.126

6. UDP-N-acetylglucosamine 1-carboxyvinyltransferase (EC 2.5.1.7)
   Phosphoenolpyruvate + UDP-N-acetyl-alpha-D-glucosamine(2-) ⇌ hydrogenphosphate + UDP-N-acetyl-3-O-(1-carboxyvinyl)-D-glucosamine  (cytosol)
   Genes: g.209858.CDS.204

7. N-Acetylglucosamine-6-Phosphate Deacetylase, EC 3.5.1.25
   N-acetyl-D-glucosamine 6-phosphate(2-) + Water → Acetate + D-Glucosamine 6-phosphate  (cytosol)
   Genes: g.209858.CDS.1877

8. Glucosamine-6-Phosphate Deaminase, EC 3.5.99.6
   D-Glucosamine 6-phosphate + Water → D-Fructose 6-phosphate + Ammonium  (cytosol)
   Genes: g.209858.CDS.1704

9. Glutamine-Fructose-6-Phosphate Transaminase, EC 2.6.1.16
   D-Fructose 6-phosphate + L-glutamine → D-Glucosamine 6-phosphate + L-glutamate  (cytosol)
   Genes: g.209858.CDS.2201

10. N-acetylmannosamine 6-phosphate epimerase, EC 5.1.3.9
   N-acetyl-D-mannosamine 6-phosphate(2-) ⇌ N-acetyl-D-glucosamine 6-phosphate(2-)  (cytosol)
   Genes: g.209858.CDS.2760

11. N-Acetylneuraminate lyase, EC 4.1.3.3
   N-acetylneuraminate → N-acetyl-D-mannosamine + Pyruvate  (cytosol)
   Genes: g.209858.CDS.788 or g.209858.CDS.788

12. N-Acetyl-D-Mannosamine Kinase, EC 2.7.1.60
   N-acetyl-D-mannosamine + ATP → N-acetyl-D-mannosamine 6-phosphate(2-) + ADP + proton  (cytosol)
   Genes: g.209858.CDS.2283 or g.209858.CDS.910

13. CDPglucose 4,6-hydro-lyase, EC 4.2.1.45
   CDPglucose → CDP-4-dehydro-6-deoxy-D-glucose + Water  (cytosol)
   Genes: g.209858.CDS.768

14. Hexokinase (D-Glucosamine:ATP), EC 2.7.1.1, 2.7.1.8
   ATP + D-Glucosamine → ADP + D-Glucosamine 6-phosphate + proton  (cytosol)
   Genes: g.209858.CDS.416

15. UDPgalactopyranose mutase, EC 5.4.99.9
   UDP-D-galactose(2-) → UDP-D-galacto-1,4-furanose  (cytosol)
   Genes: g.209858.CDS.2205

Genes: g.209858.CDS.2238, g.209858.CDS.788, g.209858.CDS.1877, g.209858.CDS.2760, g.209858.CDS.2283, g.209858.CDS.910, g.209858.CDS.768, g.209858.CDS.1704, g.209858.CDS.2201, g.209858.CDS.416, g.209858.CDS.1801, g.209858.CDS.1832, g.209858.CDS.126, g.209858.CDS.204, g.209858.CDS.168, g.209858.CDS.2547, g.209858.CDS.2040, g.209858.CDS.2205

Subsystem: Aminosugar metabolism